Lipid metabolism > galactolipid and sulfolipid biosynthesis > plastidial UDP-glucose pyrophosphorylase
Marchantia polymorpha, MapMan bin assignment (PLAZA 5.0)

Identifier: 5.3.5
Parent bin: Lipid metabolism > galactolipid and sulfolipid biosynthesis

Genes assigned to this bin (1):
- Mapoly0007s0127
